Organism: Terrisporobacter hibernicus MCA3, genome GCF_020809405.1 (Clostridia); 6 of 37 orthologous groups of one pathway present.

- FlgN, Flagellar biosynthesis/type III secretory pathway chaperone FlgN (COG3418): JW646_RS03795 (WP_074918636.1, 137 aa)
- MltE, Lytic murein transglycosylase or regulatory protein (may contain LysM/invasin domain), includes type III secretion system proteins IagB/IpgF/YsaH (COG0741): JW646_RS03815 (WP_228416653.1, 219 aa), JW646_RS12715 (WP_228415373.1, 185 aa)
- SctL, Flagellar biosynthesis/Type III secretion system stator protein FliH/YscL/OrgB/HrpE, SctL family (COG1317): JW646_RS03655 (WP_228416636.1, 260 aa)
- SctN, Flagellar biosynthesis/Type III secretion system ATPase FliI/YscN/InvC/EscN, SctN family (COG1157): JW646_RS03650 (WP_074918577.1, 435 aa)
- SctQ, Flagellar biosynthesis/Type III secretion system protein FliN/YscQ/SpaO/HrcQ, SctQ family (COG1886): JW646_RS03570 (WP_018589238.1, 87 aa), JW646_RS03805 (WP_074918640.1, 101 aa)
- YopM, Type III secretion system effector YopM, contains leucine-rich repeats (COG4886): JW646_RS06740 (WP_228416999.1, 664 aa), JW646_RS13765 (WP_228415465.1, 514 aa), JW646_RS16420 (WP_228415681.1, 748 aa)
Not found in this genome: LcrH (COG6021), LcrQ (COG6030), SctA (COG6009), SctB (COG6010), SctD (COG6011), SctE (COG5613), SctF (COG6012), SctG (COG3126), SctI (COG6013), SctJ (COG4669), SctK (COG6014), SctO (COG6015), SctP (COG6016), SctR (COG4790), SctS (COG4794), SctT (COG4791), SctU (COG4792), SctV (COG4789), SctW (COG6017), SycN (COG6023), TyeA (COG6024), YlqH (COG2257), YopE (COG6025), YopH (COG5599), YopP (COG6026), YopR (COG6028), YopT (COG6029), YscB (COG6020), YscE (COG6019), YscG (COG6018), YscX (COG6022)

Pathway or system: Type III secretion system.
